Organism: Setaria viridis
Source: MapMan bin assignment (PLAZA 5.0)

Genes assigned to this bin (1):
- LOC117850878 (NADH dehydrogenase [ubiquinone] 1 alpha subcomplex subunit 1)

MapMan bin: Cellular respiration > oxidative phosphorylation > NADH dehydrogenase complex > non-core modules > alpha subcomplex > component NDUFA1
Identifier: 2.4.1.4.1.1
Parent bin: Cellular respiration > oxidative phosphorylation > NADH dehydrogenase complex > non-core modules > alpha subcomplex
